Pyruvate oxidation in Candidatus Nanopelagicus limnes

Genome GCF_002287885.2 (Actinomycetota); 4 of 10 orthologous groups present.

- AcoB, Pyruvate/2-oxoglutarate/acetoin dehydrogenase complex, dehydrogenase (E1) component, beta subunit (COG0022; EC 1.2.4.1): B1s21122_RS00165 (WP_095681210.1, 321 aa)
- AceF, Pyruvate/2-oxoglutarate dehydrogenase complex, dihydrolipoamide acyltransferase (E2) component (COG0508; EC 2.3.1.12): B1s21122_RS01180 (WP_095681033.1, 1251 aa), B1s21122_RS03760 (WP_095680564.1, 561 aa)
- AcoA, TPP-dependent pyruvate or acetoin dehydrogenase subunit alpha (COG1071; EC 1.2.4.1): B1s21122_RS00160 (WP_095681211.1, 287 aa)
- AceE, Pyruvate dehydrogenase complex, dehydrogenase (E1) component (COG2609; EC 1.2.4.1): B1s21122_RS04930 (WP_223299098.1, 896 aa)
Not found in this genome: PorA (COG0674), PorB (COG1013), PorG (COG1014), PorD (COG1144), PflD (COG1882), PDC1 (COG3961)
